A KEGG organism pathway
Organism: Onychostruthus taczanowskii (white-rumped snowfinch) (Eukaryotes > Animals > Birds > Passeriformes)
The steps and any description are KEGG's general ones. This genome's genes are matched to them by orthology.

Genes
  CDC34 (121342260): ubiquitin-conjugating enzyme E2 R1 [K02207; EC 2.3.2.23]
  UBE2R2 (121345285): ubiquitin-conjugating enzyme E2 R2 [K02207; EC 2.3.2.23]
  UBA52 (121347177): ubiquitin-60S ribosomal protein L40 [K02927]
  RPS27A (121342655): ubiquitin-40S ribosomal protein S27a [K02977]
  SKP1 (121332298): S-phase kinase-associated protein 1 [K03094]
  TRAF6 (121344869): TNF receptor-associated factor 6 [K03175; EC 2.3.2.27]
  UBA1 (121336820): ubiquitin-like modifier-activating enzyme 1 [K03178; EC 6.2.1.45]
  UBA7 (121347372): ubiquitin-like modifier-activating enzyme 7 [K03178; EC 6.2.1.45]
  CUL1 (121346973): cullin-1 [K03347]
  ANAPC1 (121342671): anaphase-promoting complex subunit 1 [K03348]
  ANAPC2 (121336935): anaphase-promoting complex subunit 2 [K03349]
  CDC27 (121347626): cell division cycle protein 27 homolog isoform X1 [K03350]
  ANAPC4 (121335196): anaphase-promoting complex subunit 4 [K03351]
  ANAPC5 (121338998): anaphase-promoting complex subunit 5 [K03352]
  CDC16 (121343218): cell division cycle protein 16 homolog [K03353]
  ANAPC7 (121338979): anaphase-promoting complex subunit 7 [K03354]
  CDC23 (121332510): cell division cycle protein 23 homolog [K03355]
  ANAPC10 (121339929): anaphase-promoting complex subunit 10 [K03357]
  ANAPC11 (121338516): anaphase-promoting complex subunit 11 [K03358]
  CDC26 (121337035): anaphase-promoting complex subunit CDC26 [K03359]
  BTRC (121341657): F-box/WD repeat-containing protein 1A isoform X1 [K03362]
  FBXW11 (121342964): F-box/WD repeat-containing protein 11 [K03362]
  CDC20 (121344919): cell division cycle protein 20 homolog [K03363]
  FZR1 (121345693): fizzy-related protein homolog [K03364]
  RBX1 (121342452): E3 ubiquitin-protein ligase RBX1 [K03868; EC 2.3.2.32]
  CUL3 (121341099): cullin-3 [K03869]
  CUL2 (121338074): cullin-2 [K03870]
  121347398: von Hippel-Lindau disease tumor suppressor-like [K03871]
  ELOC (121340247): elongin-C isoform X1 [K03872]
  SKP2 (121343558): S-phase kinase-associated protein 2 isoform X1 [K03875]
  MAP3K1 (121341271): mitogen-activated protein kinase kinase kinase 1 isoform X1 [K04416; EC 2.7.11.25]
  SIAH1 (121333906): E3 ubiquitin-protein ligase SIAH1 isoform X1 [K04506; EC 2.3.2.27]
  UBE2L6 (121334789): ubiquitin/ISG15-conjugating enzyme E2 L6 isoform X1 [K04552; EC 2.3.2.23]
  UBE2L3 (121338812): ubiquitin-conjugating enzyme E2 L3 [K04552; EC 2.3.2.23]
  UBE2J2 (121344137): ubiquitin-conjugating enzyme E2 J2 [K04554; EC 2.3.2.23]
  UBE2G2 (121342112): ubiquitin-conjugating enzyme E2 G2 isoform X1 [K04555; EC 2.3.2.23]
  PRKN (121335883): E3 ubiquitin-protein ligase parkin [K04556; EC 2.3.2.31]
  UBE2K (121335259): ubiquitin-conjugating enzyme E2 K isoform X1 [K04649; EC 2.3.2.23]
  SMURF1 (121334508): E3 ubiquitin-protein ligase SMURF1 isoform X1 [K04678; EC 2.3.2.26]
  SMURF2 (121338475): E3 ubiquitin-protein ligase SMURF2 [K04678; EC 2.3.2.26]
  SOCS1 (121334660): suppressor of cytokine signaling 1 [K04694]
  SOCS3 (121338493): suppressor of cytokine signaling 3 [K04696]
  PIAS1 (121343413): E3 SUMO-protein ligase PIAS1 isoform X1 [K04706; EC 2.3.2.-]
  CBL (121340814): E3 ubiquitin-protein ligase CBL isoform X1 [K04707; EC 2.3.2.27]
  XIAP (121331766): E3 ubiquitin-protein ligase XIAP isoform X1 [K04725; EC 2.3.2.27]
  WWP2 (121333909): NEDD4-like E3 ubiquitin-protein ligase WWP2 isoform X1 [K05630; EC 2.3.2.26]
  ITCH (121335924): E3 ubiquitin-protein ligase Itchy homolog [K05632; EC 2.3.2.26]
  WWP1 (121340090): NEDD4-like E3 ubiquitin-protein ligase WWP1 isoform X1 [K05633; EC 2.3.2.26]
  MDM2 (121339429): E3 ubiquitin-protein ligase Mdm2 [K06643; EC 2.3.2.27]
  UBE2C (121343832): ubiquitin-conjugating enzyme E2 C [K06688; EC 2.3.2.23]
  UBE2D2 (121332538): ubiquitin-conjugating enzyme E2 D2 isoform X1 [K06689; EC 2.3.2.23]
  UBE2D1 (121336124): ubiquitin-conjugating enzyme E2 D1 isoform X1 [K06689; EC 2.3.2.23]
  UBE2D3 (121346591): ubiquitin-conjugating enzyme E2 D3 isoform X1 [K06689; EC 2.3.2.23]
  121335075: rho-related BTB domain-containing protein 2-like isoform X1 [K07868]
  RHOBTB1 (121336063): rho-related BTB domain-containing protein 1 isoform X1 [K07868]
  RHOBTB2 (121346727): rho-related BTB domain-containing protein 2 isoform X1 [K07868]
  MID1 (121342256): E3 ubiquitin-protein ligase Midline-1 [K08285; EC 2.3.2.27]
  UBC (121338836): polyubiquitin-C [K08770]
  UBB (121345773): polyubiquitin-B [K08770]
  STUB1 (121336175): E3 ubiquitin-protein ligase CHIP [K09561; EC 2.3.2.27]
  PML (121343475): protein PML isoform X1 [K10054; EC 2.3.2.-]
  121343930: F-box only protein 2-like [K10099]
  DDB2 (121335031): DNA damage-binding protein 2 isoform X1 [K10140]
  COP1 (121344322): E3 ubiquitin-protein ligase COP1 isoform X1 [K10143; EC 2.3.2.27]
  RCHY1 (121331976): RING finger and CHY zinc finger domain-containing protein 1 [K10144; EC 2.3.2.27]
  FBXW7 (121331380): F-box/WD repeat-containing protein 7 isoform X1 [K10260]
  RRP8 (121334217): ribosomal RNA-processing protein 8 isoform X1 [K10260]
  FBXW8 (121344370): F-box/WD repeat-containing protein 8 [K10264]
  FBXO4 (121334116): F-box only protein 4 isoform X1 [K10291]
  KLHL13 (121331785): kelch-like protein 13 isoform X1 [K10447]
  KEAP1 (121347831): kelch-like ECH-associated protein 1 [K10456]
  ERCC8 (121341226): DNA excision repair protein ERCC-8 [K10570]
  DET1 (121343358): DET1 homolog isoform X1 [K10571]
  UBE2A (121331850): ubiquitin-conjugating enzyme E2 A [K10573; EC 2.3.2.23]
  UBE2B (121332521): ubiquitin-conjugating enzyme E2 B [K10574; EC 2.3.2.23]
  UBE2G1 (121333327): ubiquitin-conjugating enzyme E2 G1 [K10575; EC 2.3.2.23]
  UBE2H (121334163): ubiquitin-conjugating enzyme E2 H [K10576; EC 2.3.2.23]
  UBE2I (121334615): SUMO-conjugating enzyme UBC9 isoform X1 [K10577]
  UBE2J1 (121340049): ubiquitin-conjugating enzyme E2 J1 isoform X1 [K10578; EC 2.3.2.23]
  UBE2M (121338538): NEDD8-conjugating enzyme Ubc12 [K10579; EC 2.3.2.34]
  UBE2N (121338634): ubiquitin-conjugating enzyme E2 N [K10580; EC 2.3.2.23]
  UBE2O (121338281): (E3-independent) E2 ubiquitin-conjugating enzyme [K10581; EC 2.3.2.24]
  UBE2Q1 (121332101): ubiquitin-conjugating enzyme E2 Q1 isoform X1 [K10582; EC 2.3.2.23]
  UBE2QL1 (121339757): ubiquitin-conjugating enzyme E2Q-like protein 1 [K10582; EC 2.3.2.23]
  UBE2Q2 (121348337): ubiquitin-conjugating enzyme E2 Q2 [K10582; EC 2.3.2.23]
  UBE2Z (121347532): ubiquitin-conjugating enzyme E2 Z [K10585; EC 2.3.2.23]
  BIRC6 (121335729): baculoviral IAP repeat-containing protein 6 isoform X1 [K10586; EC 2.3.2.23]
  UBE3A (121343103): ubiquitin-protein ligase E3A isoform X1 [K10587; EC 2.3.2.26]
  UBE3B (121338798): ubiquitin-protein ligase E3B isoform X1 [K10588; EC 2.3.2.26]
  UBE3C (121337954): ubiquitin-protein ligase E3C [K10589; EC 2.3.2.26]
  TRIP12 (121341139): E3 ubiquitin-protein ligase TRIP12 isoform X1 [K10590; EC 2.3.2.26]
  NEDD4 (121343421): E3 ubiquitin-protein ligase NEDD4 isoform X1 [K10591; EC 2.3.2.26]
  HUWE1 (121336825): LOW QUALITY PROTEIN: E3 ubiquitin-protein ligase HUWE1 [K10592; EC 2.3.2.26]
  UBR5 (121340110): E3 ubiquitin-protein ligase UBR5 [K10593; EC 2.3.2.26]
  HERC1 (121348320): probable E3 ubiquitin-protein ligase HERC1 isoform X1 [K10594; EC 2.3.2.26]
  HERC2 (121345324): E3 ubiquitin-protein ligase HERC2 isoform X1 [K10595; EC 2.3.2.26]
  UBE4A (121340747): ubiquitin conjugation factor E4 A [K10596; EC 2.3.2.27]
  UBE4B (121343981): ubiquitin conjugation factor E4 B isoform X1 [K10597; EC 2.3.2.27]
  PPIL2 (121338917): RING-type E3 ubiquitin-protein ligase PPIL2 [K10598; EC 5.2.1.8]
  PRPF19 (121339826): pre-mRNA-processing factor 19 [K10599; EC 2.3.2.27]
  UBOX5 (121334981): RING finger protein 37 [K10600; EC 2.3.2.27]
  SYVN1 (121339671): E3 ubiquitin-protein ligase synoviolin [K10601; EC 2.3.2.27]
  NHLRC1 (121340471): E3 ubiquitin-protein ligase NHLRC1 [K10602; EC 2.3.2.27]
  AIRE (121342081): autoimmune regulator [K10603]
  MGRN1 (121334680): E3 ubiquitin-protein ligase MGRN1 isoform X1 [K10604; EC 2.3.2.27]
  BRCA1 (121347721): breast cancer type 1 susceptibility protein [K10605; EC 2.3.2.27]
  FANCL (121342670): E3 ubiquitin-protein ligase FANCL isoform X1 [K10606; EC 2.3.2.27]
  TRIM32 (121336960): E3 ubiquitin-protein ligase TRIM32 [K10607; EC 2.3.2.27]
  TRIM37 (121347005): E3 ubiquitin-protein ligase TRIM37 isoform X1 [K10608; EC 2.3.2.27]
  CUL4B (121331689): cullin-4B [K10609]
  CUL4A (121343144): cullin-4A isoform X1 [K10609]
  DDB1 (121340005): DNA damage-binding protein 1 [K10610]
  RNF7 (121341102): RING-box protein 2 isoform X1 [K10611]
  CUL5 (121341087): cullin-5 isoform X1 [K10612]
  121339944: probable E3 ubiquitin-protein ligase HERC3 isoform X1 [K10614; EC 2.3.2.26]
  HERC4 (121348055): probable E3 ubiquitin-protein ligase HERC4 isoform X1 [K10615; EC 2.3.2.26]
  UBA2 (121331643): SUMO-activating enzyme subunit 2 [K10685; EC 6.2.1.45]
  UBA3 (121347350): NEDD8-activating enzyme E1 catalytic subunit isoform X1 [K10686; EC 6.2.1.64]
  UBE2F (121339700): NEDD8-conjugating enzyme UBE2F isoform X1 [K10687; EC 2.3.2.34]
  UBE2W (121340104): ubiquitin-conjugating enzyme E2 W isoform X1 [K10688; EC 2.3.2.23, 2.3.2.25]
  UBA6 (121331400): ubiquitin-like modifier-activating enzyme 6 [K10699; EC 6.2.1.45]
  ANAPC13 (121342155): anaphase-promoting complex subunit 13 [K12456]
  NEDD4L (121335557): E3 ubiquitin-protein ligase NEDD4-like [K13305; EC 2.3.2.26]
  121342542: inhibitor of apoptosis protein-like isoform X1 [K16060]
  BIRC7 (121333101): baculoviral IAP repeat-containing protein 7 [K16061]
  PIAS2 (121346079): E3 SUMO-protein ligase PIAS2 isoform X1 [K16063; EC 2.3.2.-]
  PIAS4 (121346742): E3 SUMO-protein ligase PIAS4 [K16065; EC 2.3.2.27]
  UBE2E3 (121335388): ubiquitin-conjugating enzyme E2 E3 isoform X1 [K20217; EC 2.3.2.23]
  121339575: ubiquitin-conjugating enzyme E2 E2 [K20217; EC 2.3.2.23]
  121339581: ubiquitin-conjugating enzyme E2 E1 isoform X1 [K20217; EC 2.3.2.23]
  CBLB (121345473): E3 ubiquitin-protein ligase CBL-B isoform X1 [K22517; EC 2.3.2.27]
  ANAPC15 (121345419): anaphase-promoting complex subunit 15 [K25228]
  ANAPC16 (121336206): anaphase-promoting complex subunit 16 [K25229]

The pathway described above: Ubiquitin mediated proteolysis - Onychostruthus taczanowskii (white-rumped snowfinch)
KEGG pathway otc04120
Class: Genetic Information Processing > Folding, sorting and degradation
